Organism: Selaginella moellendorffii
Source: MapMan bin assignment (PLAZA 5.0)

Genes assigned to this bin (1):
- SMO165G0074

MapMan bin: Vesicle trafficking > ER export trafficking > vesicle tethering > TRAPP-I tethering complex > component TRAPPC3/BET3
Identifier: 22.1.3.1.3
Parent bin: Vesicle trafficking > ER export trafficking > vesicle tethering > TRAPP-I tethering complex
